RNA processing > pre-mRNA splicing > spliceosome-associated non-snRNP factor activities > SMU splicing factor complex
Brassica oleracea, MapMan bin assignment (PLAZA 5.0)

Identifier: 16.2.6.10
Parent bin: RNA processing > pre-mRNA splicing > spliceosome-associated non-snRNP factor activities
Child terms with annotated genes: RNA processing > pre-mRNA splicing > spliceosome-associated non-snRNP factor activities > SMU splicing factor complex > component SMU1 (4); RNA processing > pre-mRNA splicing > spliceosome-associated non-snRNP factor activities > SMU splicing factor complex > component SMU2 (1)

RNA processing > pre-mRNA splicing > spliceosome-associated non-snRNP factor activities > SMU splicing factor complex > component SMU1 (4):
- BolC3t17856H
- BolC4t22950H
- BolC5t34511H
- BolC6t39822H

RNA processing > pre-mRNA splicing > spliceosome-associated non-snRNP factor activities > SMU splicing factor complex > component SMU2 (1):
BolC8t51386H
